Organism: Oryza alta
Source: MapMan bin assignment (PLAZA 5.0)

Genes assigned to this bin (2):
- GWHGAZTO028581
- GWHGAZTO078538

MapMan bin: Cellular respiration > oxidative phosphorylation > NADH dehydrogenase complex > non-core modules > alpha subcomplex > component NDUFA2
Identifier: 2.4.1.4.1.2
Parent bin: Cellular respiration > oxidative phosphorylation > NADH dehydrogenase complex > non-core modules > alpha subcomplex
